Organism: Setaria italica
Source: MapMan bin assignment (PLAZA 5.0)

Genes assigned to this bin (5):
Seita.3G108600, Seita.3G183200, Seita.3G384200, Seita.5G133300, Seita.9G223900

MapMan bin: Protein modification > phosphorylation > AGC protein kinase superfamily > protein kinase (AGC-VII/NDR)
Identifier: 18.4.6.4
Parent bin: Protein modification > phosphorylation > AGC protein kinase superfamily
